Fatty acid biosynthesis in Promineifilum breve (SeqCode)

Class: Lipid metabolism. Proteins placed by automatic annotation (unreviewed entries).

Member: beta-ketoacyl-[acyl-carrier-protein] synthase III (EC 2.3.1.180); branched-chain beta-ketoacyl-[acyl-carrier-protein] synthase (EC 2.3.1.300). Genes: fabH (CFX0092_A0805, A0A161KAA7)
  malonyl-[ACP] + acetyl-CoA + H(+) = 3-oxobutanoyl-[ACP] + CO2 + CoA [RHEA:12080]
  2-methylpropanoyl-CoA + malonyl-[ACP] + H(+) = 4-methyl-3-oxopentanoyl-[ACP] + CO2 + CoA [RHEA:42268]
  3-methylbutanoyl-CoA + malonyl-[ACP] + H(+) = 5-methyl-3-oxohexanoyl-[ACP] + CO2 + CoA [RHEA:42272]
  (2S)-2-methylbutanoyl-CoA + malonyl-[ACP] + H(+) = (4S)-4-methyl-3-oxohexanoyl-[ACP] + CO2 + CoA [RHEA:42276]
Member: 3-oxoacyl-[acyl-carrier-protein] reductase (EC 1.1.1.100). Genes: fabG (CFX0092_A2534, A0A160T3T6)
  a (3R)-hydroxyacyl-[ACP] + NADP(+) = a 3-oxoacyl-[ACP] + NADPH + H(+) [RHEA:17397]
Member: beta-ketoacyl-[acyl-carrier-protein] synthase I (EC 2.3.1.41); beta-ketoacyl-[acyl-carrier-protein] synthase II (EC 2.3.1.179). Genes: fabF (CFX0092_A1426, A0A160T187), fabF (CFX0092_A2578, A0A160T388), fabF (CFX0092_A2757, A0A160T6J7)
  a fatty acyl-[ACP] + malonyl-[ACP] + H(+) = a 3-oxoacyl-[ACP] + holo-[ACP] + CO2 [RHEA:22836]
  (9Z)-hexadecenoyl-[ACP] + malonyl-[ACP] + H(+) = 3-oxo-(11Z)-octadecenoyl-[ACP] + holo-[ACP] + CO2 [RHEA:55040]
Other members. Genes: acpP (CFX0092_A0652, A0A160T283)
